EMBL GEMs Niastella yeongjuensis DSM 17621: Alanine and Aspartate Metabolism
Organism: Niastella yeongjuensis DSM 17621
10 reactions and 15 genes.
The model file names no subsystems; reactions are grouped by the subsystem or pathway that their identifiers have in BiGG, VMH, KEGG or MetaCyc, so a group may be only a fragment of its pathway.

- L-Alanine <-> D-Alanine in the cytosol. Alanine racemase (EC 5.1.1.1), encoded by WP_081201134.1.
- D-Alanine + FAD + H2O -> FADH2 + Ammonium + Pyruvate in the cytosol. D-Amino acid dehydrogenase (EC 1.4.99.1), encoded by WP_081202769.1.
- 2-Oxoglutarate + L-Alanine <-> L-Glutamate + Pyruvate in the cytosol. L-alanine transaminase (EC 2.6.1.2), encoded by WP_081197034.1 or WP_081201522.1 or WP_081203578.1.
- 2-Oxoglutarate + L-Aspartate <-> L-Glutamate + Oxaloacetate in the cytosol. Aspartate transaminase (EC 2.6.1.1), encoded by WP_081197034.1 or WP_081198173.1 or WP_081198842.1 or WP_081200902.1 or WP_081201522.1 or WP_081203578.1 or WP_081204186.1.
- L-Asparagine + H2O -> L-Aspartate + Ammonium in the periplasm. L-asparaginase (EC 3.5.1.38), encoded by WP_081203959.1.
- L-Asparagine + H2O -> L-Aspartate + Ammonium in the cytosol. L-asparaginase (EC 3.5.1.38), encoded by WP_081198823.1 or WP_081200662.1 or WP_081203959.1.
- L-Aspartate + ATP + L-Glutamine + H2O -> AMP + L-Asparagine + L-Glutamate + H+ + Diphosphate in the cytosol. Asparagine synthase (glutamine-hydrolysing) (EC 6.3.5.4), encoded by WP_081198991.1.
- L-Aspartate + ATP + Ammonium -> AMP + L-Asparagine + H+ + Diphosphate in the cytosol. Asparagine synthetase (EC 6.3.1.1), encoded by WP_081203959.1.
- L-Aspartate + H2O + O2 -> Hydrogen peroxide + Ammonium + Oxaloacetate in the cytosol. L-aspartate oxidase (EC 1.4.3.2), encoded by WP_081199124.1.
- L-Aspartate -> Fumarate + Ammonium in the cytosol. L-aspartase (EC 4.3.1.1), encoded by WP_081204137.1.